Arginine and proline metabolism - Candidatus Phycorickettsia trachydisci
KEGG pathway ptc00330
Organism: Candidatus Phycorickettsia trachydisci (Prokaryotes > Bacteria > Alphaproteobacteria > Phycorickettsia)
Projected from a reference pathway through KEGG orthologs, so not all of it need apply to this organism.
Class: Metabolism > Amino acid metabolism

Reactions
S-Adenosylmethioninamine + Putrescine => Spermidine. S-Adenosylmethioninamine + Putrescine <=> 5'-Methylthioadenosine + Spermidine (R01920, EC 2.5.1.16). Catalysed by spermidine synthase: phytr_6600.
L-erythro-4-Hydroxyglutamate => (4R)-4-Hydroxy-2-oxoglutarate. L-erythro-4-Hydroxyglutamate + 2-Oxoglutarate <=> (4R)-4-Hydroxy-2-oxoglutarate + L-Glutamate (R05052, EC 2.6.1.1). Catalysed by aspartate aminotransferase: phytr_12240.
